# RNA processing > pre-mRNA splicing > U1/U2/U4/U5-associated Sm accessory ribonucleoprotein complex > component Sm-E

Organism: Selaginella moellendorffii
Source: MapMan bin assignment (PLAZA 5.0)

Genes assigned to this bin (1):
- SMO347G0208

Identifier: 16.2.2.5
Parent bin: RNA processing > pre-mRNA splicing > U1/U2/U4/U5-associated Sm accessory ribonucleoprotein complex
